One subsystem of phaeogem Fistulifera solaris, a genome-scale metabolic model of Fistulifera solaris: 3 reactions and 9 genes.

1. 4-Aminobutanoate:2-oxoglutarate aminotransferase
   4-aminobutanoate + 2-oxoglutarate <=> L-glutamate + succinate semialdehyde  (cytosol)
   Genes: FisN_13Lh057 and FisN_13Hh057

2. succinate-semialdehyde dehydrogenase
   succinate semialdehyde + H2O + NAD+ => succinate + NADH + 2 H+  (cytosol)
   Genes: FisN_10Hh211

3. glutamate synthase
   2-oxoglutarate + L-glutamine + 2 a reduced ferredoxin [iron-sulfur] cluster + 2 H+ => 2 L-glutamate + 2 an oxidized ferredoxin [iron-sulfur] cluster  (cytosol)
   Genes: (FisN_11Hh204 and FisN_11Lh204) or (FisN_22Lh214 and FisN_22Hh214) or (FisN_37Lh011 and FisN_37Hh011)

Genes: FisN_13Lh057, FisN_13Hh057, FisN_11Hh204, FisN_11Lh204, FisN_22Lh214, FisN_22Hh214, FisN_37Lh011, FisN_37Hh011, FisN_10Hh211

Subsystem: PWY-8346